# Protein homeostasis > ubiquitin-proteasome system > 26S proteasome > 19S regulatory particle > non-ATPase components > regulatory component RPN8

Organism: Digitaria exilis
Source: MapMan bin assignment (PLAZA 5.0)

Genes assigned to this bin (1):
- Dexi7B01G0022510

Identifier: 19.2.5.2.2.7
Parent bin: Protein homeostasis > ubiquitin-proteasome system > 26S proteasome > 19S regulatory particle > non-ATPase components
